# Homologous recombination - Acinetobacter junii
KEGG pathway ajn03440
Organism: Acinetobacter junii (Prokaryotes > Bacteria > other Gammaproteobacteria > Acinetobacter)
Projected from a reference pathway through KEGG orthologs, so not all of it need apply to this organism.
Only part of this genome's gene assignments is listed here.
Class: Genetic Information Processing > Replication and repair

Homologous recombination (HR) is essential for the accurate repair of DNA double-strand breaks (DSBs), potentially lethal lesions. HR takes place in the late S-G2 phase of the cell cycle and involves the generation of a single-stranded region of DNA, followed by strand invasion, formation of a Holliday junction, DNA synthesis using the intact strand as a template, branch migration and resolution. It is investigated that RecA/Rad51 family proteins play a central role. The breast cancer susceptibility protein Brca2 and the RecQ helicase BLM (Bloom syndrome mutated) are tumor suppressors that maintain genome integrity, at least in part, through HR.

Genes
- BVL33_12150: replicative DNA helicase [K02314; EC 5.6.2.3]
- BVL33_05855: DNA primase [K02316; EC 2.7.7.101]
- BVL33_06335: ATP-dependent dsDNA exonuclease [K03546]
- BVL33_11760: DNA recombination/repair protein RecA [K03553]
- BVL33_07100: DNA repair protein RecO [K03584]
- BVL33_01430: DNA replication/repair protein RecF [K03629]
- BVL33_15585: primosomal protein N' [K04066; EC 5.6.2.4]
